Taurine and hypotaurine metabolism - Halotia branconii
KEGG pathway hbq00430
Organism: Halotia branconii (Prokaryotes > Bacteria > Cyanobacteriota > Halotia)
The steps and any description are KEGG's general ones. This genome's genes are matched to them by orthology.
Class: Metabolism > Metabolism of other amino acids

## Reactions
- Acetyl phosphate <=> Acetate. ATP + Acetate <=> ADP + Acetyl phosphate (R00315, EC 2.7.2.1). Catalysed by acetate kinase: QI031_24350.
- Taurine => 5-L-Glutamyl-taurine. (5-L-Glutamyl)-peptide + Taurine <=> Peptide + 5-L-Glutamyl-taurine (R01687, EC 2.3.2.2). Catalysed by gamma-glutamyltranspeptidase / glutathione hydrolase: ggt (QI031_19930).
- L-Alanine <=> Pyruvate. L-Alanine + NAD+ + H2O <=> Pyruvate + Ammonia + NADH + H+ (R00396, EC 1.4.1.1). Catalysed by alanine dehydrogenase: ald (QI031_08485).
